D-alanine biosynthesis in Enterocloster clostridioformis

Class: Amino-acid biosynthesis. Proteins placed by automatic annotation (unreviewed entries).

Sub-pathway: D-alanine from L-alanine
Step 1 of 1: alanine racemase (EC 5.1.1.1). Genes: alr_1 (NCTC11224_04120, A0A174GXF9), alr_2 (NCTC11224_04554, A0A174HGK9)
  L-alanine = D-alanine [RHEA:20249]
